# CUC3 targets

Organism: Arabidopsis thaliana
Source: PlantRegMap

Targets with a motif in open or footprinted chromatin (240):
ABC4, ABCA3, ALDH5F1, ALIS5, ANAC087, AO1, APK2A, APO3, ARLA1C, ASN3, AT1G01453, AT1G05240, AT1G07120, AT1G09920, AT1G12150, AT1G12160, AT1G13195, AT1G13380, AT1G17960, AT1G20750, AT1G20760, AT1G22660, AT1G23100, AT1G23710, AT1G23830,
AT1G26410, AT1G32920, AT1G35330, AT1G48953, AT1G49900, AT1G50100, AT1G51650, AT1G51840, AT1G52430, AT1G52450, AT1G55830, AT1G61880, AT1G65110, AT1G65120, AT1G65150, AT1G65160, AT1G69630, AT1G71370, AT1G73340, AT1G75580, AT1G77480, AT1G79910, AT2G17660, AT2G18190, AT2G18193,
AT2G21230, AT2G22650, AT2G22660, AT2G24370, AT2G24420, AT2G30840, AT2G31410, AT2G32070, AT2G32380, AT2G32600, AT2G33855, AT2G37150, AT2G37160, AT2G37478, AT2G37480, AT2G37800, AT2G38790, AT2G39630, AT2G43960, AT2G44930, AT3G01190, AT3G01820, AT3G01830, AT3G02460, AT3G02590,
AT3G03320, AT3G03790, AT3G05350, AT3G06780, AT3G10320, AT3G10680, AT3G11415, AT3G15040, AT3G15420, AT3G15430, AT3G19508, AT3G21781, AT3G21790, AT3G25573, AT3G26580, AT3G42150, AT3G45730, AT3G46890, AT3G49310, AT3G50690, AT3G52350, AT3G53490, AT3G53980, AT3G56360, AT3G58210,
AT3G60340, AT3G60410, AT3G63290, AT4G01180, AT4G01245, AT4G01270, AT4G05240, AT4G08730, AT4G08740, AT4G09120, AT4G09130, AT4G09970, AT4G22940, AT4G25090, AT4G25800, AT4G28330, AT4G28460, AT4G29905, AT4G33666, AT4G33970, AT4G36970, AT4G38552, AT4G38560, AT4G39530, AT4G39670,
AT4G40000, AT5G01881, AT5G02385, AT5G03450, AT5G03452, AT5G04980, AT5G06970, AT5G09770, AT5G13140, AT5G14110, AT5G14690, AT5G14980, AT5G18661, AT5G23340, AT5G35690, AT5G38610, AT5G38700, AT5G40040, AT5G40690, AT5G42290, AT5G44345, AT5G49350, AT5G51840, AT5G52420, AT5G52490,
AT5G53960, AT5G55860, AT5G55980, AT5G57080, AT5G59930, AT5G61510, AT5G61940, AT5G61950, AT5G64110, AT5G64230, AT5G64710, AT5G65240, AT5G67200, ATLIG4, AtRZ-1c, ATTPPA, BAG2, BON2, BZIP49, CDC25, CLE10, CLE9, CPK5, CRF3, CRF5,
CRK18, CRK36, CSLB01, CYP71B2, CYP86C2, CYP86C3, CYP88A3, DAZ2, DBR1, DPE1, EIF4B2, ELF5A-3, FBH3, FHY1, GAD5, GRF8, HO4, IAA18, ICK1, LBD31, LBD41, LCAT3, LCR60, LGT8, LOX6,
MIOX2, MIR156h, MIR861, MPK14, MYB45, NAC010, NAP7, NAT7, NDA1, OCT5, OEP6, OFP17, ORA47, ORP2A, OWL1, p24delta5, PAP1, PHB5, PHYB, PLL5, PTAC16, RAD23A, REV3, RLP36, SCE1,
SEC, SIR, SK42, SNF7.1, SPPL2, SPPL5, TAPX, TH1, TRFL8, TTL4, UBP13, UXS5, VDD, WRKY51, YUC8

Transcription factor gene: AT1G76420
